One subsystem of EMBL GEMs Buchnera aphidicola Tuberolachnus salignus BTs, a genome-scale metabolic model of Buchnera aphidicola Tuberolachnus salignus BTs: 4 reactions and 1 gene.
The model file names no subsystems; reactions are grouped by the subsystem or pathway that their identifiers have in BiGG, VMH, KEGG or MetaCyc, so a group may be only a fragment of its pathway.

reaction | equation | compartment | EC | gene rule | PMID
Cobalt (Co+2) transport via diffusion (extracellular to periplasm) | Co2+ [extracellular space] <=> Co2+ [periplasm] | several | - | - | -
H2O transport via diffusion (extracellular to periplasm) | H2O [extracellular space] <=> H2O [periplasm] | several | - | WP_082252442.1 (can also be spontaneous) | -
Ammonia transport via diffusion (extracellular to periplasm) | Ammonium [extracellular space] <=> Ammonium [periplasm] | several | - | none (spontaneous) | -
Nitrite transport via diffusion (extracellular to periplasm) | Nitrite [extracellular space] <=> Nitrite [periplasm] | several | - | - | -

Subsystem: Transport, Outer Membrane Porin